L-kynurenine degradation in Arthrobotrys flagrans

Class: Amino-acid degradation. Proteins placed by automatic annotation (unreviewed entries).

Sub-pathway: L-alanine and anthranilate from L-kynurenine
Step 1 of 1: kynureninase (EC 3.7.1.3). Genes: BNA5 (DFL_000983, A0A437AFV4)
  3-hydroxy-L-kynurenine + H2O = 3-hydroxyanthranilate + L-alanine + H(+) [RHEA:25143]
  L-kynurenine + H2O = anthranilate + L-alanine + H(+) [RHEA:16813]
